Methylglyoxal Metabolism in Neomegalonema perideroedes DSM 15528
Subsystem of EMBL GEMs Neomegalonema perideroedes DSM 15528, a genome-scale metabolic model of Neomegalonema perideroedes DSM 15528. It holds 4 reactions and 7 genes.
The model file names no subsystems; reactions are grouped by the subsystem or pathway that their identifiers have in BiGG, VMH, KEGG or MetaCyc, so a group may be only a fragment of its pathway.

- Dihydroxyacetone phosphate => Methylglyoxal + Phosphate in the cytosol. Methylglyoxal synthase (EC 4.2.3.3), encoded by WP_018631832.1 (can also be spontaneous).
- H+ + Methylglyoxal + NADPH => Acetol + NADP+ in the cytosol. Aldose reductase (methylglyoxal) (EC 1.1.1.-), encoded by WP_018631835.1 or WP_018632815.1 or WP_018633267.1.
- Reduced glutathione + Methylglyoxal => (R)-S-Lactoylglutathione in the cytosol. Lactoylglutathione lyase (EC 4.4.1.5), encoded by WP_018632182.1.
- H2O + (R)-S-Lactoylglutathione => Reduced glutathione + H+ + D-Lactate in the cytosol. Hydroxyacylglutathione hydrolase (EC 3.1.2.6), encoded by WP_018633432.1 or WP_018634124.1.